Inorganic Ion Transport and Metabolism in Leptospira kirschneri serovar Cynopteri str 3522 CT
Subsystem of EMBL GEMs Leptospira kirschneri serovar Cynopteri str 3522 CT, a genome-scale metabolic model of Leptospira kirschneri serovar Cynopteri str 3522 CT. It holds 23 reactions and 16 genes.
The model file names no subsystems; reactions are grouped by the subsystem or pathway that their identifiers have in BiGG, VMH, KEGG or MetaCyc, so a group may be only a fragment of its pathway.

1. Calcium / sodium antiporter (1:1)
   Calcium [cytosol] + Sodium [periplasm] <-> Sodium [cytosol] + Calcium [periplasm]

2. Chloride transport out via proton antiport (2:1) (periplasm)
   H+ [cytosol] + 2 Chloride [periplasm] -> 2 Chloride [cytosol] + H+ [periplasm]
   Genes: WP_004755049.1

3. Cobalt (Co+2) transport out via proton antiport (periplasm)
   Co2+ [cytosol] + H+ [periplasm] -> H+ [cytosol] + Co2+ [periplasm]
   Genes: WP_004755573.1

4. Copper transport in via permease (no H+)
   Cu2+ [periplasm] -> Cu2+ [cytosol]

5. Iron (II) transport via ABC system (periplasm)
   ATP [cytosol] + H2O [cytosol] + Fe2+ [periplasm] -> ADP [cytosol] + Fe2+ [cytosol] + H+ [cytosol] + Phosphate [cytosol]
   Genes: WP_025186040.1

6. Fe-enterobactin transport via ABC system (periplasm), EC 3.6.3.34
   ATP [cytosol] + H2O [cytosol] + Fe-enterobactin [periplasm] -> ADP [cytosol] + Fe-enterobactin [cytosol] + H+ [cytosol] + Phosphate [cytosol]

7. Fe-enterobactin reduction (Fe(III)-unloading)
   FADH2 + 2 Fe-enterobactin -> 2 Enterochelin + FAD + 2 Fe2+ + 2 H+  (cytosol)

8. Enterochelin transport (secretion periplasm)
   Enterochelin [periplasm] + H+ [periplasm] -> H+ [cytosol] + Enterochelin [extracellular space]

9. Magnesium (Mg+2) ABC transporter (ubtake, periplasm), EC 3.6.3.2
   ATP [cytosol] + H2O [cytosol] + Magnesium [periplasm] -> ADP [cytosol] + H+ [cytosol] + Magnesium [cytosol] + Phosphate [cytosol]
   Genes: WP_004751900.1

10. Manganese (Mn+2) transport out via proton antiport (periplasm)
   Mn2+ [cytosol] + H+ [periplasm] -> H+ [cytosol] + Mn2+ [periplasm]
   Genes: WP_004755573.1

11. Molybdate transport via ABC system (periplasm), EC 3.6.3.29
   ATP [cytosol] + H2O [cytosol] + Molybdate [periplasm] -> ADP [cytosol] + H+ [cytosol] + Molybdate [cytosol] + Phosphate [cytosol]
   Genes: WP_004750577.1 and WP_004750725.1 and WP_004770334.1 and WP_016560778.1

12. Sodium transport out via proton antiport (cytoplasm to periplasm)
   Sodium [cytosol] + H+ [periplasm] -> H+ [cytosol] + Sodium [periplasm]
   Genes: WP_004758404.1

13. Ammonia reversible transport (periplasm)
   Ammonium [periplasm] <-> Ammonium [cytosol]
   Genes: none (spontaneous)

14. Nickle (Ni+2) transport out via proton antiport (periplasm)
   Nickel [cytosol] + H+ [periplasm] -> H+ [cytosol] + Nickel [periplasm]
   Genes: WP_004755573.1

15. Nitrate transport in via nitrite antiport (periplasm)
   Nitrite [cytosol] + Nitrate [periplasm] -> Nitrate [cytosol] + Nitrite [periplasm]

16. Sulfate transport via ABC system (periplasm), EC 3.6.3.25
   ATP [cytosol] + H2O [cytosol] + Sulfate [periplasm] -> ADP [cytosol] + H+ [cytosol] + Phosphate [cytosol] + Sulfate [cytosol]
   Genes: (WP_004750577.1 and WP_004750725.1 and WP_004770334.1 and WP_016560778.1) or (WP_004750577.1 and WP_004752581.1 and WP_004770334.1 and WP_016748092.1)

17. Thiosulfate transport via ABC system (periplasm), EC 3.6.3.25
   ATP [cytosol] + H2O [cytosol] + Thiosulfate [periplasm] -> ADP [cytosol] + H+ [cytosol] + Phosphate [cytosol] + Thiosulfate [cytosol]
   Genes: (WP_004750577.1 and WP_004750725.1 and WP_004770334.1 and WP_016560778.1) or (WP_004750577.1 and WP_004752581.1 and WP_004770334.1 and WP_016748092.1)

18. Cadmium (Cd+2) transport out via proton antiport (periplasm)
   Cadmium [cytosol] + H+ [periplasm] -> H+ [cytosol] + Cadmium [periplasm]
   Genes: WP_004755573.1

19. Cadmium (+2) transport in via permease (no H+)
   Cadmium [periplasm] -> Cadmium [cytosol]

20. Potassium ABC transporter (periplasm), EC 3.6.3.12
   ATP [cytosol] + H2O [cytosol] + Potassium [periplasm] -> ADP [cytosol] + H+ [cytosol] + Potassium [cytosol] + Phosphate [cytosol]
   Genes: WP_004759406.1 and WP_004761545.1 and WP_016561169.1

21. Potassium transport out via proton antiport (periplasm)
   Potassium [cytosol] + H+ [periplasm] -> H+ [cytosol] + Potassium [periplasm]
   Genes: WP_016561051.1 or WP_016748296.1

22. Zinc (Zn+2) transport out via proton antiport (periplasm)
   Zinc [cytosol] + H+ [periplasm] -> H+ [cytosol] + Zinc [periplasm]
   Genes: WP_004755573.1

23. Zinc transport in via permease (no H+)
   Zinc [periplasm] -> Zinc [cytosol]